Pathway: Lipoic acid metabolism - Mycolicibacterium smegmatis MC2 155
KEGG pathway msg00785
Organism: Mycolicibacterium smegmatis MC2 155 (Prokaryotes > Bacteria > Actinomycetota > Mycolicibacterium)
Derived from the reference map by orthology, which does not show that the pathway is active here.
Class: Metabolism > Metabolism of cofactors and vitamins

[Pyruvate oxidation, pyruvate => acetyl-CoA (module M00307, complete in this genome)]
1) Pyruvate + Thiamin diphosphate => 2-(alpha-Hydroxyethyl)thiamine diphosphate. Pyruvate + Thiamin diphosphate <=> 2-(alpha-Hydroxyethyl)thiamine diphosphate + CO2 (R00014, EC 1.2.4.1). Catalysed by pyruvate dehydrogenase E1 component: MSMEI_2410, aceE (MSMEI_4223).
2) 2-(alpha-Hydroxyethyl)thiamine diphosphate + Enzyme N6-(lipoyl)lysine <=> [Dihydrolipoyllysine-residue acetyltransferase] S-acetyldihydrolipoyllysine + Thiamin diphosphate (R03270, EC 1.2.4.1). Catalysed by pyruvate dehydrogenase E1 component: MSMEI_2410, aceE.
3) [Dihydrolipoyllysine-residue acetyltransferase] S-acetyldihydrolipoyllysine => Acetyl-CoA + Enzyme N6-(dihydrolipoyl)lysine. Acetyl-CoA + Enzyme N6-(dihydrolipoyl)lysine <=> CoA + [Dihydrolipoyllysine-residue acetyltransferase] S-acetyldihydrolipoyllysine (R02569, EC 2.3.1.12). Catalysed by pyruvate dehydrogenase E2 component (dihydrolipoyllysine-residue acetyltransferase): sucB (MSMEI_4182).
* Alternative to steps 1-3: Pyruvate => Acetyl-CoA. Pyruvate + CoA + NAD+ <=> Acetyl-CoA + CO2 + NADH + H+ (R00209, EC 1.2.1.104). Catalysed by pyruvate dehydrogenase E1 component: MSMEI_2410, aceE; dihydrolipoyl dehydrogenase: lpd (MSMEI_0882), lpd (MSMEI_4336); pyruvate dehydrogenase E2 component (dihydrolipoyllysine-residue acetyltransferase): sucB.
4) Enzyme N6-(dihydrolipoyl)lysine <=> Enzyme N6-(lipoyl)lysine. Enzyme N6-(dihydrolipoyl)lysine + NAD+ <=> Enzyme N6-(lipoyl)lysine + NADH + H+ (R07618, EC 1.8.1.4). Catalysed by dihydrolipoyl dehydrogenase: lpd.

[Lipoic acid biosynthesis, plants and bacteria, octanoyl-ACP => dihydrolipoyl-E2/H (module M00881, complete in this genome)]
1) Octanoyl-[acp] => [Lipoyl-carrier protein E2]-N6-octanoyl-L-lysine. Octanoyl-[acp] + Lipoyl-carrier protein E2 <=> [Lipoyl-carrier protein E2]-N6-octanoyl-L-lysine + Acyl-carrier protein (R12427, EC 2.3.1.181). Catalysed by lipoyl(octanoyl) transferase: lipB (MSMEI_4184).
2) [Lipoyl-carrier protein E2]-N6-octanoyl-L-lysine => Enzyme N6-(dihydrolipoyl)lysine. [Lipoyl-carrier protein E2]-N6-octanoyl-L-lysine + [Fe-S] cluster scaffold protein carrying a [4Fe-4S]2+ cluster + 2 S-Adenosyl-L-methionine + 2 Reduced [2Fe-2S] ferredoxin + 8 H+ <=> Enzyme N6-(dihydrolipoyl)lysine + [Fe-S] cluster scaffold protein + 2 Hydrogen sulfide + 4 Fe2+ + 2 L-Methionine + 2 5'-Deoxyadenosine + 2 Oxidized [2Fe-2S] ferredoxin (R12423, EC 2.8.1.8). Catalysed by lipoyl synthase: lipA (MSMEI_4185).
3) From the substrate of step 1: Octanoyl-[acp] => [Glycine cleavage system H]-N6-octanoyl-L-lysine. Octanoyl-[acp] + Glycine cleavage system H <=> [Glycine cleavage system H]-N6-octanoyl-L-lysine + Acyl-carrier protein (R12428, EC 2.3.1.181). Catalysed by lipoyl(octanoyl) transferase: lipB.
4) [Glycine cleavage system H]-N6-octanoyl-L-lysine => Dihydrolipoylprotein. [Glycine cleavage system H]-N6-octanoyl-L-lysine + [Fe-S] cluster scaffold protein carrying a [4Fe-4S]2+ cluster + 2 S-Adenosyl-L-methionine + 2 Reduced [2Fe-2S] ferredoxin + 8 H+ <=> Dihydrolipoylprotein + [Fe-S] cluster scaffold protein + 2 Hydrogen sulfide + 4 Fe2+ + 2 L-Methionine + 2 5'-Deoxyadenosine + 2 Oxidized [2Fe-2S] ferredoxin (R12424, EC 2.8.1.8). Catalysed by lipoyl synthase: lipA.

[Glycine cleavage system (module M00621, complete in this genome)]
1) Glycine + Lipoylprotein <=> [Protein]-S8-aminomethyldihydrolipoyllysine + CO2 (R03425, EC 1.4.4.2). Catalysed by glycine cleavage system P protein (glycine dehydrogenase): gcvP (MSMEI_3557).
2) [Protein]-S8-aminomethyldihydrolipoyllysine + Tetrahydrofolate <=> Dihydrolipoylprotein + 5,10-Methylenetetrahydrofolate + Ammonia (R04125, EC 2.1.2.10). Catalysed by glycine cleavage system T protein (aminomethyltransferase): gcvT (MSMEI_4177).
3) Dihydrolipoylprotein <=> Lipoylprotein. Dihydrolipoylprotein + NAD+ <=> Lipoylprotein + NADH + H+ (R03815, EC 1.8.1.4). Catalysed by dihydrolipoyl dehydrogenase: lpd.
4) From the substrate of step 2: Glycine + Tetrahydrofolate => Ammonia + 5,10-Methylenetetrahydrofolate. Glycine + Tetrahydrofolate + NAD+ <=> 5,10-Methylenetetrahydrofolate + Ammonia + CO2 + NADH + H+ (R01221, EC 1.4.1.27). Catalysed by glycine cleavage system P protein (glycine dehydrogenase): gcvP; dihydrolipoyl dehydrogenase: lpd; glycine cleavage system T protein (aminomethyltransferase): gcvT; glycine cleavage system H protein: gcvH (MSMEI_3562).

[Further reactions]
* Links Enzyme N6-(dihydrolipoyl)lysine + 2-Methylpropanoyl-CoA and [Dihydrolipoyllysine-residue (2-methylpropanoyl)transferase] S-(2-methylpropanoyl)dihydrolipoyllysine. 2-Methylpropanoyl-CoA + Enzyme N6-(dihydrolipoyl)lysine <=> CoA + [Dihydrolipoyllysine-residue (2-methylpropanoyl)transferase] S-(2-methylpropanoyl)dihydrolipoyllysine (R02662, EC 2.3.1.168). Catalysed by 2-oxoisovalerate dehydrogenase E2 component (dihydrolipoyl transacylase): MSMEI_4593.
* Links Enzyme N6-(dihydrolipoyl)lysine + (S)-2-Methylbutanoyl-CoA and [Dihydrolipoyllysine-residue (2-methylpropanoyl)transferase] S-(2-methylbutanoyl)dihydrolipoyllysine. (S)-2-Methylbutanoyl-CoA + Enzyme N6-(dihydrolipoyl)lysine <=> CoA + [Dihydrolipoyllysine-residue (2-methylpropanoyl)transferase] S-(2-methylbutanoyl)dihydrolipoyllysine (R03174, EC 2.3.1.168). Catalysed by 2-oxoisovalerate dehydrogenase E2 component (dihydrolipoyl transacylase): MSMEI_4593.
* Links Enzyme N6-(dihydrolipoyl)lysine + 3-Methylbutanoyl-CoA and [Dihydrolipoyllysine-residue (2-methylpropanoyl)transferase] S-(3-methylbutanoyl)dihydrolipoyllysine. 3-Methylbutanoyl-CoA + Enzyme N6-(dihydrolipoyl)lysine <=> CoA + [Dihydrolipoyllysine-residue (2-methylpropanoyl)transferase] S-(3-methylbutanoyl)dihydrolipoyllysine (R04097, EC 2.3.1.168). Catalysed by 2-oxoisovalerate dehydrogenase E2 component (dihydrolipoyl transacylase): MSMEI_4593.
* 2-Oxoglutarate + Thiamin diphosphate => 3-Carboxy-1-hydroxypropyl-ThPP. 2-Oxoglutarate + Thiamin diphosphate <=> 3-Carboxy-1-hydroxypropyl-ThPP + CO2 (R00621, EC 1.2.4.2). Catalysed by multifunctional 2-oxoglutarate metabolism enzyme: sucA (MSMEI_4922).
* 3-Carboxy-1-hydroxypropyl-ThPP + Enzyme N6-(lipoyl)lysine <=> [Dihydrolipoyllysine-residue succinyltransferase] S-succinyldihydrolipoyllysine + Thiamin diphosphate (R03316, EC 1.2.4.2). Catalysed by multifunctional 2-oxoglutarate metabolism enzyme: sucA.
* Links Thiamin diphosphate + 3-Methyl-2-oxobutanoic acid and 2-Methyl-1-hydroxypropyl-ThPP. 3-Methyl-2-oxobutanoic acid + Thiamin diphosphate <=> 2-Methyl-1-hydroxypropyl-ThPP + CO2 (R07599, EC 1.2.4.4). Catalysed by 2-oxoisovalerate dehydrogenase E1 component subunit alpha: MSMEI_4595; 2-oxoisovalerate dehydrogenase E1 component subunit beta: MSMEI_4594; 2-oxoisovalerate dehydrogenase E1 component: MSMEI_2406.
* Links 2-Methyl-1-hydroxypropyl-ThPP + Enzyme N6-(lipoyl)lysine and Thiamin diphosphate + [Dihydrolipoyllysine-residue (2-methylpropanoyl)transferase] S-(2-methylpropanoyl)dihydrolipoyllysine. 2-Methyl-1-hydroxypropyl-ThPP + Enzyme N6-(lipoyl)lysine <=> [Dihydrolipoyllysine-residue (2-methylpropanoyl)transferase] S-(2-methylpropanoyl)dihydrolipoyllysine + Thiamin diphosphate (R07600, EC 1.2.4.4). Catalysed by 2-oxoisovalerate dehydrogenase E1 component subunit alpha: MSMEI_4595; 2-oxoisovalerate dehydrogenase E1 component subunit beta: MSMEI_4594; 2-oxoisovalerate dehydrogenase E1 component: MSMEI_2406.
* Links Thiamin diphosphate + 4-Methyl-2-oxopentanoate and 3-Methyl-1-hydroxybutyl-ThPP. 4-Methyl-2-oxopentanoate + Thiamin diphosphate <=> 3-Methyl-1-hydroxybutyl-ThPP + CO2 (R07601, EC 1.2.4.4). Catalysed by 2-oxoisovalerate dehydrogenase E1 component subunit alpha: MSMEI_4595; 2-oxoisovalerate dehydrogenase E1 component subunit beta: MSMEI_4594; 2-oxoisovalerate dehydrogenase E1 component: MSMEI_2406.
* Links 3-Methyl-1-hydroxybutyl-ThPP + Enzyme N6-(lipoyl)lysine and Thiamin diphosphate + [Dihydrolipoyllysine-residue (2-methylpropanoyl)transferase] S-(3-methylbutanoyl)dihydrolipoyllysine. 3-Methyl-1-hydroxybutyl-ThPP + Enzyme N6-(lipoyl)lysine <=> [Dihydrolipoyllysine-residue (2-methylpropanoyl)transferase] S-(3-methylbutanoyl)dihydrolipoyllysine + Thiamin diphosphate (R07602, EC 1.2.4.4). Catalysed by 2-oxoisovalerate dehydrogenase E1 component subunit alpha: MSMEI_4595; 2-oxoisovalerate dehydrogenase E1 component subunit beta: MSMEI_4594; 2-oxoisovalerate dehydrogenase E1 component: MSMEI_2406.
* Links Thiamin diphosphate + (S)-3-Methyl-2-oxopentanoic acid and 2-Methyl-1-hydroxybutyl-ThPP. (S)-3-Methyl-2-oxopentanoic acid + Thiamin diphosphate <=> 2-Methyl-1-hydroxybutyl-ThPP + CO2 (R07603, EC 1.2.4.4). Catalysed by 2-oxoisovalerate dehydrogenase E1 component subunit alpha: MSMEI_4595; 2-oxoisovalerate dehydrogenase E1 component subunit beta: MSMEI_4594; 2-oxoisovalerate dehydrogenase E1 component: MSMEI_2406.
* Links 2-Methyl-1-hydroxybutyl-ThPP + Enzyme N6-(lipoyl)lysine and Thiamin diphosphate + [Dihydrolipoyllysine-residue (2-methylpropanoyl)transferase] S-(2-methylbutanoyl)dihydrolipoyllysine. 2-Methyl-1-hydroxybutyl-ThPP + Enzyme N6-(lipoyl)lysine <=> [Dihydrolipoyllysine-residue (2-methylpropanoyl)transferase] S-(2-methylbutanoyl)dihydrolipoyllysine + Thiamin diphosphate (R07604, EC 1.2.4.4). Catalysed by 2-oxoisovalerate dehydrogenase E1 component subunit alpha: MSMEI_4595; 2-oxoisovalerate dehydrogenase E1 component subunit beta: MSMEI_4594; 2-oxoisovalerate dehydrogenase E1 component: MSMEI_2406.
* [Dihydrolipoyllysine-residue succinyltransferase] S-succinyldihydrolipoyllysine => Succinyl-CoA + Enzyme N6-(dihydrolipoyl)lysine. Succinyl-CoA + Enzyme N6-(dihydrolipoyl)lysine <=> CoA + [Dihydrolipoyllysine-residue succinyltransferase] S-succinyldihydrolipoyllysine (R02570, EC 2.3.1.61). Catalysed by multifunctional 2-oxoglutarate metabolism enzyme: sucA.

[Modules complete in this genome]
* Glycine cleavage system (M00621)
* Pyruvate oxidation, pyruvate => acetyl-CoA (M00307)
* Lipoic acid biosynthesis, plants and bacteria, octanoyl-ACP => dihydrolipoyl-E2/H (M00881)
